L-serine biosynthesis in Eremothecium sinecaudum

Class: Amino-acid biosynthesis. Proteins placed by automatic annotation (unreviewed entries).

Sub-pathway: L-serine from 3-phospho-D-glycerate
Step 1 of 3: phosphoglycerate dehydrogenase (EC 1.1.1.95); 2-oxoglutarate reductase (EC 1.1.1.399). Genes: AW171_hschr31833 (A0A120K1Z7)
  (2R)-3-phosphoglycerate + NAD(+) = 3-phosphooxypyruvate + NADH + H(+) [RHEA:12641]
  (R)-2-hydroxyglutarate + NAD(+) = 2-oxoglutarate + NADH + H(+) [RHEA:49612]
Step 2 of 3: phosphoserine transaminase (EC 2.6.1.52). Genes: AW171_hschr84947 (A0A0X8HWS0)
  O-phospho-L-serine + 2-oxoglutarate = 3-phosphooxypyruvate + L-glutamate [RHEA:14329]
  4-(phosphooxy)-L-threonine + 2-oxoglutarate = (R)-3-hydroxy-2-oxo-4-phosphooxybutanoate + L-glutamate [RHEA:16573]

Not placed at a step:
Other members. Genes: AW171_hschr2175 (A0A109UW45)
